# Pentose phosphate pathway - Haloarcula hispanica N601
KEGG pathway hhn00030
Organism: Haloarcula hispanica N601 (Prokaryotes > Archaea > Methanobacteriota > Haloarcula)
The steps and any description are KEGG's general ones. This genome's genes are matched to them by orthology.
Class: Metabolism > Carbohydrate metabolism

The pentose phosphate pathway is a process of glucose turnover that produces NADPH as reducing equivalents and pentoses as essential parts of nucleotides. There are two different phases in the pathway. One is irreversible oxidative phase in which glucose-6P is converted to ribulose-5P by oxidative decarboxylation, and NADPH is generated. The other is reversible non-oxidative phase in which phosphorylated sugars are interconverted to generate xylulose-5P, ribulose-5P, and ribose-5P. Phosphoribosyl pyrophosphate (PRPP) formed from ribose-5P is an activated compound used in the biosynthesis of histidine and purine/pyrimidine nucleotides. This pathway map also shows the Entner-Doudoroff pathway where 6-P-gluconate is dehydrated and then cleaved into pyruvate and glyceraldehyde-3P.

Semi-phosphorylative Entner-Doudoroff pathway, gluconate => glycerate-3P (module M00308, complete in this genome)
1) D-Gluconic acid => 2-Dehydro-3-deoxy-D-gluconate. D-Gluconic acid <=> 2-Dehydro-3-deoxy-D-gluconate + H2O (R01538, EC 4.2.1.140). Catalysed by gluconate/galactonate dehydratase: HISP_06530.
2) 2-Dehydro-3-deoxy-D-gluconate => 2-Dehydro-3-deoxy-6-phospho-D-gluconate. ATP + 2-Dehydro-3-deoxy-D-gluconate <=> ADP + 2-Dehydro-3-deoxy-6-phospho-D-gluconate (R01541, EC 2.7.1.45). Catalysed by 2-dehydro-3-deoxygluconokinase: HISP_06420, HISP_15135.
3) 2-Dehydro-3-deoxy-6-phospho-D-gluconate <=> D-Glyceraldehyde 3-phosphate + Pyruvate (R05605, EC 4.1.2.14, 4.1.2.55). Catalysed by 2-dehydro-3-deoxyphosphogluconate aldolase / (4S)-4-hydroxy-2-oxoglutarate aldolase: HISP_02030.
4) D-Glyceraldehyde 3-phosphate => 3-Phospho-D-glyceroyl phosphate. D-Glyceraldehyde 3-phosphate + Orthophosphate + NAD+ <=> 3-Phospho-D-glyceroyl phosphate + NADH + H+ (R01061, EC 1.2.1.12, 1.2.1.59). Catalysed by glyceraldehyde 3-phosphate dehydrogenase (phosphorylating): gapA (HISP_14245); glyceraldehyde-3-phosphate dehydrogenase (NAD(P)+) (phosphorylating): HISP_13880. Alternatively: D-Glyceraldehyde 3-phosphate + Orthophosphate + NADP+ <=> 3-Phospho-D-glyceroyl phosphate + NADPH + H+ (R01063, EC 1.2.1.59). Catalysed by glyceraldehyde-3-phosphate dehydrogenase (NAD(P)+) (phosphorylating): HISP_13880.
5) 3-Phospho-D-glyceroyl phosphate => 3-Phospho-D-glycerate. ATP + 3-Phospho-D-glycerate <=> ADP + 3-Phospho-D-glyceroyl phosphate (R01512, EC 2.7.2.3). Catalysed by phosphoglycerate kinase: HISP_14250.

Pentose phosphate pathway, oxidative phase, glucose-6P => ribulose-5P (module M00006, partly present)
1) beta-D-Glucose 6-phosphate => D-Glucono-1,5-lactone 6-phosphate. beta-D-Glucose 6-phosphate + NAD+ <=> D-Glucono-1,5-lactone 6-phosphate + NADH + H+ (R10907, EC 1.1.1.388). Catalysed by NAD+ dependent glucose-6-phosphate dehydrogenase: HISP_14025.
2) D-Glucono-1,5-lactone 6-phosphate => 6-Phospho-D-gluconate. Reaction R02035. No gene is listed for this step.
3) 6-Phospho-D-gluconate => D-Ribulose 5-phosphate. 6-Phospho-D-gluconate + NADP+ <=> D-Ribulose 5-phosphate + CO2 + NADPH + H+ (R01528, EC 1.1.1.44). Catalysed by 6-phosphogluconate dehydrogenase: HISP_13530. Alternatively: 6-Phospho-D-gluconate + NAD+ <=> D-Ribulose 5-phosphate + CO2 + NADH + H+ (R10221, EC 1.1.1.343). Catalysed by 6-phosphogluconate dehydrogenase: HISP_13530.

Further reactions
  D-Ribulose 5-phosphate <=> D-Ribose 5-phosphate. D-Ribose 5-phosphate <=> D-Ribulose 5-phosphate (R01056, EC 5.3.1.6). Catalysed by ribose 5-phosphate isomerase A: HISP_15235.
  D-Fructose 6-phosphate <=> alpha-D-Glucose 6-phosphate. alpha-D-Glucose 6-phosphate <=> D-Fructose 6-phosphate (R13199, EC 5.3.1.9). Catalysed by glucose-6-phosphate isomerase: HISP_02405.
  alpha-D-Glucose 6-phosphate <=> beta-D-Glucose 6-phosphate (R02739, EC 5.3.1.9). Catalysed by glucose-6-phosphate isomerase: HISP_02405.
  D-Fructose 1,6-bisphosphate <=> D-Glyceraldehyde 3-phosphate. D-Fructose 1,6-bisphosphate <=> Glycerone phosphate + D-Glyceraldehyde 3-phosphate (R01068, EC 4.1.2.13). Catalysed by fructose-bisphosphate aldolase, class I: HISP_05540; fructose-bisphosphate aldolase / 2-amino-3,7-dideoxy-D-threo-hept-6-ulosonate synthase: HISP_12200.
  D-Ribose 5-phosphate <=> 5-Phospho-alpha-D-ribose 1-diphosphate. ATP + D-Ribose 5-phosphate <=> AMP + 5-Phospho-alpha-D-ribose 1-diphosphate (R01049, EC 2.7.6.1). Catalysed by ribose-phosphate pyrophosphokinase: HISP_15515.
  D-Glyceraldehyde => D-Glycerate. D-Glyceraldehyde + H2O + Oxidized ferredoxin <=> D-Glycerate + H+ + Reduced ferredoxin (R08571, EC 1.2.7.5). Catalysed by aldehyde:ferredoxin oxidoreductase: HISP_12895, HISP_13010, HISP_09730.
  D-Fructose 1,6-bisphosphate => D-Fructose 6-phosphate. D-Fructose 1,6-bisphosphate + H2O <=> D-Fructose 6-phosphate + Orthophosphate (R00762, EC 3.1.3.11). Catalysed by fructose-1,6-bisphosphatase I: HISP_08895, HISP_07255.
  alpha-D-Glucose 6-phosphate <=> beta-D-Fructose 6-phosphate (R02740, EC 5.3.1.9). Catalysed by glucose-6-phosphate isomerase: HISP_02405.
  D-Glycerate => 2-Phospho-D-glycerate. D-Glycerate + ATP <=> 2-Phospho-D-glycerate + ADP (R08572, EC 2.7.1.165). Catalysed by glycerate 2-kinase: HISP_18935.
  D-Glucose => D-Glucono-1,5-lactone. D-Glucose + Quinone <=> D-Glucono-1,5-lactone + Hydroquinone (R00305, EC 1.1.5.9). Catalysed by glucose dehydrogenase: HISP_05725.
  alpha-D-Ribose 1-phosphate <=> D-Ribose 5-phosphate (R01057, EC 5.4.2.2, 5.4.2.7). Catalysed by phosphomannomutase / phosphoglucomutase: HISP_15010; phosphopentomutase: HISP_06080.
  2-Amino-2-deoxy-D-gluconate => 2-Dehydro-3-deoxy-D-gluconate. 2-Amino-2-deoxy-D-gluconate <=> 2-Dehydro-3-deoxy-D-gluconate + Ammonia (R01544, EC 4.3.1.9). Catalysed by glucosaminate ammonia-lyase: HISP_08860.
  2-Deoxy-D-ribose 1-phosphate <=> 2-Deoxy-D-ribose 5-phosphate (R02749, EC 5.4.2.7). Catalysed by phosphopentomutase: HISP_06080.
  2-Deoxy-D-ribose 5-phosphate <=> D-Glyceraldehyde 3-phosphate. 2-Deoxy-D-ribose 5-phosphate <=> D-Glyceraldehyde 3-phosphate + Acetaldehyde (R01066, EC 4.1.2.4). Catalysed by deoxyribose-phosphate aldolase: HISP_03380.
  D-Ribose 1,5-bisphosphate <=> D-Ribulose 1,5-bisphosphate (R10555, EC 5.3.1.29). Catalysed by ribose 1,5-bisphosphate isomerase: HISP_05295, HISP_12560.
  D-Glucosaminate-6-phosphate => 2-Dehydro-3-deoxy-6-phospho-D-gluconate. D-Glucosaminate-6-phosphate <=> 2-Dehydro-3-deoxy-6-phospho-D-gluconate + Ammonia (R10408, EC 4.3.1.29). Catalysed by D-glucosaminate-6-phosphate ammonia-lyase: HISP_16930.
  alpha-D-Ribose 1-phosphate => D-Ribose 1,5-bisphosphate. alpha-D-Ribose 1-phosphate + ATP <=> D-Ribose 1,5-bisphosphate + ADP (R13089, EC 2.7.1.239). Catalysed by alpha-D-ribose-1-phosphate 5-kinase (ATP): HISP_05110.

Other genes on the map
  HISP_16885: glucose dehydrogenase [K22969; EC 1.1.1.47]
  HISP_07915: glucose dehydrogenase [K22969; EC 1.1.1.47]

Modules complete in this genome
  PRPP biosynthesis, ribose-5P => PRPP (M00005)
  Semi-phosphorylative Entner-Doudoroff pathway, gluconate => glycerate-3P (M00308)
